A KEGG organism pathway
Organism: Zymoseptoria tritici (Eukaryotes > Fungi > Ascomycetes > Dothideomycetes)
Derived from the reference map by orthology, which does not show that the pathway is active here.

Reaction sequence 1 (genes listed for only part of it)
(1) Keratan sulfate => (Gal)2 (GlcNAc)2 (S)3. Reaction R07805. No gene is listed for this step.
(2) (Gal)2 (GlcNAc)2 (S)3 => (Gal)2 (GlcNAc)2 (S)2. Reaction R07806. No gene is listed for this step.
(3) (Gal)2 (GlcNAc)2 (S)2 => (Gal)1 (GlcNAc)2 (S)2. Reaction R07807. No gene is listed for this step.
(4) (Gal)1 (GlcNAc)2 (S)2 => (Gal)1 (GlcNAc)2 (S)1. G13073 + H2O <=> G13074 + Sulfate (R07808, EC 3.1.6.14). Catalysed by N-acetylglucosamine-6-sulfatase: MYCGRDRAFT_40096.
(5) (Gal)1 (GlcNAc)2 (S)1 => (Gal)1 (GlcNAc)1 (S)1. G13074 + H2O <=> G01391 + N-Acetyl-D-glucosamine (R07809, EC 3.2.1.52). Catalysed by hexosaminidase: NAG1 (MYCGRDRAFT_100496).
* Alternative to steps 4-5: (Gal)1 (GlcNAc)2 (S)2 => (Gal)1 (GlcNAc)1 (S)1. G13073 + H2O <=> G01391 + N-Acetyl-D-glucosamine 6-sulfate (R07810, EC 3.2.1.52). Catalysed by hexosaminidase: NAG1.

Further reactions
* (GlcA)2 (GlcN)1 (GlcNAc)1 (S)3 => (GlcA)2 (GlcN)1 (GlcNAc)1 (S)2. G13036 + H2O <=> G13037 + Sulfate (R07814, EC 3.10.1.1). Catalysed by N-sulfoglucosamine sulfohydrolase: MYCGRDRAFT_101694.
* (GlcA)1 (GlcNAc)1 (S)1 => (GlcA)1 (GlcNAc)1. G09660 + H2O <=> G02632 + Sulfate (R07819, EC 3.1.6.14). Catalysed by N-acetylglucosamine-6-sulfatase: MYCGRDRAFT_40096.
* (GlcA)1 (GlcNAc)2 <=> (GlcA)1 (GlcNAc)1. G00711 + H2O <=> G10008 + N-Acetyl-D-glucosamine (R10831, EC 3.2.1.52). Catalysed by beta-N-acetylhexosaminidase: MYCGRDRAFT_55380.

The pathway described above: Glycosaminoglycan degradation - Zymoseptoria tritici
KEGG pathway ztr00531
Class: Metabolism > Glycan biosynthesis and metabolism
